Citrate cycle (TCA cycle) - Methylomusa anaerophila
KEGG pathway mana00020
Organism: Methylomusa anaerophila (Prokaryotes > Bacteria > other Bacillota > Methylomusa)
Genes are placed on KEGG's reference pathway by orthology. The organism may not use every step.
Class: Metabolism > Carbohydrate metabolism

The citrate cycle (TCA cycle, Krebs cycle) is an important aerobic pathway for the final steps of the oxidation of carbohydrates and fatty acids. The cycle starts with acetyl-CoA, the activated form of acetate, derived from glycolysis and pyruvate oxidation for carbohydrates and from beta oxidation of fatty acids. The two-carbon acetyl group in acetyl-CoA is transferred to the four-carbon compound of oxaloacetate to form the six-carbon compound of citrate. In a series of reactions two carbons in citrate are oxidized to CO2 and the reaction pathway supplies NADH for use in the oxidative phosphorylation and other metabolic processes. The pathway also supplies important precursor metabolites including 2-oxoglutarate. At the end of the cycle the remaining four-carbon part is transformed back to oxaloacetate. According to the genome sequence data, many organisms seem to lack genes for the full cycle, but contain genes for specific segments.

Citrate cycle (TCA cycle, Krebs cycle) (module M00009, partly present):
(1) Acetyl-CoA + Oxaloacetate <=> Citrate. Reaction R00351. No gene is listed for this step.
(2) Citrate <=> Isocitrate. Citrate <=> cis-Aconitate + H2O (R01325, EC 4.2.1.3). Catalysed by aconitate hydratase A / 2-methylisocitrate dehydratase: hacA (MAMMFC1_02644). Then: Isocitrate <=> cis-Aconitate + H2O (R01900, EC 4.2.1.3). Catalysed by aconitate hydratase A / 2-methylisocitrate dehydratase: hacA. Alternatively: Citrate <=> Isocitrate (R01324, EC 4.2.1.3). Catalysed by aconitate hydratase A / 2-methylisocitrate dehydratase: hacA.
(3) Isocitrate => 2-Oxoglutarate. Isocitrate + NADP+ <=> Oxalosuccinate + NADPH + H+ (R01899, EC 1.1.1.42). Catalysed by isocitrate dehydrogenase: icd (MAMMFC1_03017). Then: Oxalosuccinate <=> 2-Oxoglutarate + CO2 (R00268, EC 1.1.1.42). Catalysed by isocitrate dehydrogenase: icd. Alternatively: Isocitrate + NADP+ <=> 2-Oxoglutarate + CO2 + NADPH + H+ (R00267, EC 1.1.1.42). Catalysed by isocitrate dehydrogenase: icd.
(4) 2-Oxoglutarate + Enzyme N6-(lipoyl)lysine => [Dihydrolipoyllysine-residue succinyltransferase] S-succinyldihydrolipoyllysine. Reaction R00621 then R03316 or R01700. No gene is listed for this step.
(5) [Dihydrolipoyllysine-residue succinyltransferase] S-succinyldihydrolipoyllysine <=> Succinyl-CoA + Enzyme N6-(dihydrolipoyl)lysine. Reaction R02570. No gene is listed for this step.
(6) Enzyme N6-(dihydrolipoyl)lysine <=> Enzyme N6-(lipoyl)lysine. Reaction R07618. No gene is listed for this step.
Alternative to steps 4-5: 2-Oxoglutarate <=> Succinyl-CoA. 2 Reduced ferredoxin + Succinyl-CoA + CO2 + 2 H+ <=> 2 Oxidized ferredoxin + 2-Oxoglutarate + CoA (R01197, EC 1.2.7.11, 1.2.7.3). Catalysed by 2-oxoglutarate/2-oxoacid ferredoxin oxidoreductase subunit alpha: korA_1 (MAMMFC1_00490), korA_2 (MAMMFC1_00562), korA_3 (MAMMFC1_01658), korA_4 (MAMMFC1_01813), korA_5 (MAMMFC1_03783); 2-oxoglutarate/2-oxoacid ferredoxin oxidoreductase subunit beta: korB_1 (MAMMFC1_00489), korB_2 (MAMMFC1_00561), korB_3 (MAMMFC1_01659), korB_4 (MAMMFC1_01814), korB_5 (MAMMFC1_03784); 2-oxoglutarate ferredoxin oxidoreductase subunit delta: MAMMFC1_00487, MAMMFC1_00563, MAMMFC1_01812, porD (MAMMFC1_03782); 2-oxoglutarate ferredoxin oxidoreductase subunit gamma: porC_1 (MAMMFC1_00488), porC_2 (MAMMFC1_00560), MAMMFC1_01815, porC_3 (MAMMFC1_03785).
(7) Succinyl-CoA <=> Succinate. Reaction R00405 or R00432 or R00727 or R10343. No gene is listed for this step.
(8) Succinate <=> Fumarate. Reaction R02164. No gene is listed for this step.
(9) Fumarate <=> (S)-Malate. (S)-Malate <=> Fumarate + H2O (R01082, EC 4.2.1.2). Catalysed by fumarate hydratase subunit alpha: ttdA (MAMMFC1_02678); fumarate hydratase subunit beta: fumA (MAMMFC1_02677).
(10) (S)-Malate => Oxaloacetate. Reaction R00342 or R00361. No gene is listed for this step.

Further reactions:
Pyruvate <=> Acetyl-CoA. 2 Reduced ferredoxin + Acetyl-CoA + CO2 + 2 H+ <=> 2 Oxidized ferredoxin + Pyruvate + CoA (R01196, EC 1.2.7.1, 1.2.7.11). Catalysed by 2-oxoglutarate/2-oxoacid ferredoxin oxidoreductase subunit alpha: korA_1, korA_2, korA_3, korA_4, korA_5; 2-oxoglutarate/2-oxoacid ferredoxin oxidoreductase subunit beta: korB_1, korB_2, korB_3, korB_4, korB_5; pyruvate-ferredoxin/flavodoxin oxidoreductase: nifJ_1 (MAMMFC1_00555), nifJ_2 (MAMMFC1_00751), nifJ_3 (MAMMFC1_01432).
Oxaloacetate => Phosphoenolpyruvate. ATP + Oxaloacetate <=> ADP + Phosphoenolpyruvate + CO2 (R00341, EC 4.1.1.49). Catalysed by phosphoenolpyruvate carboxykinase (ATP): pckA (MAMMFC1_03302).
Pyruvate => Oxaloacetate. ATP + Pyruvate + HCO3- <=> ADP + Orthophosphate + Oxaloacetate (R00344, EC 6.4.1.1). Catalysed by pyruvate carboxylase: cfiB (MAMMFC1_02878).

Compounds on the reference map, across all species:
Pyruvate; Acetyl-CoA; 2-Oxoglutarate; Oxaloacetate; Succinate; Thiamin diphosphate; Phosphoenolpyruvate; Succinyl-CoA; Fumarate; (S)-Malate; Citrate; Isocitrate; cis-Aconitate; 2-(alpha-Hydroxyethyl)thiamine diphosphate; Oxalosuccinate; 3-Carboxy-1-hydroxypropyl-ThPP; Enzyme N6-(lipoyl)lysine; Enzyme N6-(dihydrolipoyl)lysine; [Dihydrolipoyllysine-residue succinyltransferase] S-succinyldihydrolipoyllysine; [Dihydrolipoyllysine-residue acetyltransferase] S-acetyldihydrolipoyllysine

Modules complete in this genome:
Gluconeogenesis, oxaloacetate => fructose-6P (M00003)
Pyruvate oxidation, pyruvate => acetyl-CoA (M00307)

Related pathways:
Glycolysis / Gluconeogenesis; Ascorbate and aldarate metabolism; Fatty acid biosynthesis; Fatty acid degradation; Oxidative phosphorylation; Arginine biosynthesis; Alanine, aspartate and glutamate metabolism; Valine, leucine and isoleucine degradation; Tyrosine metabolism; D-Amino acid metabolism; Glyoxylate and dicarboxylate metabolism
